# 26 > 11 > 1 > 4

Organism: Solanum tuberosum
Source: MapMan bin assignment (Mercator4 v7, UniTato)

26 > 11 > 1 > 4 > 1 (2):
Soltu.DM.11G003680, Soltu.DM.03G012000

Identifier: 26.11.1.4
Parent bin: External stimuli response > pathogen > pattern-triggered immunity (PTI) machinery
Child terms with annotated genes: 26 > 11 > 1 > 4 > 1 (2)
